EMBL GEMs Aquabacterium parvum B6: Glycerophospholipid metabolism (part 2 of 2)
Organism: Aquabacterium parvum B6
180 reactions and 22 genes.
The model file names no subsystems; reactions are grouped by the subsystem or pathway that their identifiers have in BiGG, VMH, KEGG or MetaCyc, so a group may be only a fragment of its pathway.

reaction | equation | compartment | EC | gene rule | PMID
Lysophospholipase L2 (2-acylglycerophosphoethanolamine, n-C12:0) | 2-Acyl-sn-glycero-3-phosphoethanolamine (n-C12:0) + H2O => Dodecanoate (n-C12:0) + Sn-Glycero-3-phosphoethanolamine + H+ | cytosol | - | WP_083505836.1 | -
Glycerophosphodiester phosphodiesterase (Glycerophosphoethanolamine) | Sn-Glycero-3-phosphoethanolamine + H2O => Ethanolamine + Glycerol 3-phosphate + H+ | cytosol | 3.1.4.46 | WP_058088816.1 or WP_083506093.1 | -
Lysophospholipase L2 (2-acylglycerophosphoethanolamine, n-C14:0) | 2-Acyl-sn-glycero-3-phosphoethanolamine (n-C14:0) + H2O => Sn-Glycero-3-phosphoethanolamine + H+ + Tetradecanoate (n-C14:0) | cytosol | - | WP_083505836.1 | -
Lysophospholipase L2 (2-acylglycerophosphoethanolamine, n-C14:1) | 2-Acyl-sn-glycero-3-phosphoethanolamine (n-C14:1) + H2O => Sn-Glycero-3-phosphoethanolamine + H+ + Tetradecenoate (n-C14:1) | cytosol | - | WP_083505836.1 | -
Lysophospholipase L2 (2-acylglycerophosphoethanolamine, n-C16:0) | 2-Acyl-sn-glycero-3-phosphoethanolamine (n-C16:0) + H2O => Sn-Glycero-3-phosphoethanolamine + H+ + Hexadecanoate (n-C16:0) | cytosol | 3.1.1.5 | WP_058087331.1 or WP_083505836.1 | -
Lysophospholipase L2 (2-acylglycerophosphoethanolamine, n-C16:1) | 2-Acyl-sn-glycero-3-phosphoethanolamine (n-C16:1) + H2O => Sn-Glycero-3-phosphoethanolamine + H+ + Hexadecenoate (n-C16:1) | cytosol | - | WP_083505836.1 | -
Lysophospholipase L2 (2-acylglycerophosphoethanolamine, n-C18:0) | 2-Acyl-sn-glycero-3-phosphoethanolamine (n-C18:0) + H2O => Sn-Glycero-3-phosphoethanolamine + H+ + Octadecanoate (n-C18:0) | cytosol | 3.1.1.5 | WP_058087331.1 or WP_083505836.1 | -
Lysophospholipase L2 (2-acylglycerophosphoethanolamine, n-C18:1) | 2-Acyl-sn-glycero-3-phosphoethanolamine (n-C18:1) + H2O => Sn-Glycero-3-phosphoethanolamine + H+ + Octadecenoate (n-C18:1) | cytosol | - | WP_083505836.1 | -
Lysophospholipase L2 (2-acylglycerophosphoglycerol, n-C12:0) | 2-Acyl-sn-glycero-3-phosphoglycerol (n-C12:0) + H2O => Dodecanoate (n-C12:0) + Glycerophosphoglycerol + H+ | cytosol | - | WP_083505836.1 | -
Glycerophosphodiester phosphodiesterase (Glycerophosphoglycerol) | Glycerophosphoglycerol + H2O => Glycerol + Glycerol 3-phosphate + H+ | cytosol | 3.1.4.46 | WP_083506093.1 | -
Lysophospholipase L2 (2-acylglycerophosphoglycerol, n-C14:0) | 2-Acyl-sn-glycero-3-phosphoglycerol (n-C14:0) + H2O => Glycerophosphoglycerol + H+ + Tetradecanoate (n-C14:0) | cytosol | - | WP_083505836.1 | -
Lysophospholipase L2 (2-acylglycerophosphoglycerol, n-C14:1) | 2-Acyl-sn-glycero-3-phosphoglycerol (n-C14:1) + H2O => Glycerophosphoglycerol + H+ + Tetradecenoate (n-C14:1) | cytosol | - | WP_083505836.1 | -
Lysophospholipase L2 (2-acylglycerophosphoglycerol, n-C16:0) | 2-Acyl-sn-glycero-3-phosphoglycerol (n-C16:0) + H2O => Glycerophosphoglycerol + H+ + Hexadecanoate (n-C16:0) | cytosol | - | WP_083505836.1 | -
Lysophospholipase L2 (2-acylglycerophosphoglycerol, n-C16:1) | 2-Acyl-sn-glycero-3-phosphoglycerol (n-C16:1) + H2O => Glycerophosphoglycerol + H+ + Hexadecenoate (n-C16:1) | cytosol | - | WP_083505836.1 | -
Lysophospholipase L2 (2-acylglycerophosphoglycerol, n-C18:0) | 2-Acyl-sn-glycero-3-phosphoglycerol (n-C18:0) + H2O => Glycerophosphoglycerol + H+ + Octadecanoate (n-C18:0) | cytosol | - | WP_083505836.1 | -
Lysophospholipase L2 (2-acylglycerophosphoglycerol, n-C18:1) | 2-Acyl-sn-glycero-3-phosphoglycerol (n-C18:1) + H2O => Glycerophosphoglycerol + H+ + Octadecenoate (n-C18:1) | cytosol | - | WP_083505836.1 | -
Phosphatidylglycerol phosphate phosphatase (periplasm, n-C14:0) | H2O + Phosphatidylglycerophosphate (didodecanoyl, n-C12:0) => Phosphatidylglycerol (didodecanoyl, n-C12:0) + Phosphate | periplasm | 3.1.3.27 | WP_058086796.1 | -
Phospholipase A1 (phosphatidylglycerol, n-C12:0) (periplasm) | H2O + Phosphatidylglycerol (didodecanoyl, n-C12:0) => 2-Acyl-sn-glycero-3-phosphoglycerol (n-C12:0) + Dodecanoate (n-C12:0) + H+ | periplasm | - | WP_058085931.1 | -
Phospholipase A2 (phosphatidylglycerol, n-C12:0) (periplasm) | H2O + Phosphatidylglycerol (didodecanoyl, n-C12:0) => 1-Acyl-sn-glycero-3-phosphoglycerol (n-C12:0) + Dodecanoate (n-C12:0) + H+ | periplasm | - | WP_058085931.1 | -
Lysophospholipase L1 (2-acylglycerophosphoglycerol, n-C12:0) (periplasm) | 1-Acyl-sn-glycero-3-phosphoglycerol (n-C12:0) + H2O => Dodecanoate (n-C12:0) + Glycerophosphoglycerol + H+ | periplasm | - | WP_083505702.1 | -
Phosphatidylglycerol phosphate phosphatase (periplasm, n-C14:0) | H2O + Phosphatidylglycerophosphate (ditetradecanoyl, n-C14:0) => Phosphatidylglycerol (ditetradecanoyl, n-C14:0) + Phosphate | periplasm | - | WP_058086796.1 | -
Phospholipase A1 (phosphatidylglycerol, n-C14:0) (periplasm) | H2O + Phosphatidylglycerol (ditetradecanoyl, n-C14:0) => 2-Acyl-sn-glycero-3-phosphoglycerol (n-C14:0) + H+ + Tetradecanoate (n-C14:0) | periplasm | - | WP_058085931.1 | -
Phospholipase A2 (phosphatidylglycerol, n-C14:0) (periplasm) | H2O + Phosphatidylglycerol (ditetradecanoyl, n-C14:0) => 1-Acyl-sn-glycero-3-phosphoglycerol (n-C14:0) + H+ + Tetradecanoate (n-C14:0) | periplasm | - | WP_058085931.1 | -
Lysophospholipase L1 (2-acylglycerophosphoglycerol, n-C14:0) (periplasm) | 1-Acyl-sn-glycero-3-phosphoglycerol (n-C14:0) + H2O => Glycerophosphoglycerol + H+ + Tetradecanoate (n-C14:0) | periplasm | - | WP_083505702.1 | -
Phosphatidylglycerol phosphate phosphatase (periplasm, n-C14:1) | H2O + Phosphatidylglycerophosphate (ditetradec-7-enoyl, n-C14:1) => Phosphatidylglycerol (ditetradec-7-enoyl, n-C14:1) + Phosphate | periplasm | - | WP_058086796.1 | -
Phospholipase A1 (phosphatidylglycerol, n-C14:1) (periplasm) | H2O + Phosphatidylglycerol (ditetradec-7-enoyl, n-C14:1) => 2-Acyl-sn-glycero-3-phosphoglycerol (n-C14:1) + H+ + Tetradecenoate (n-C14:1) | periplasm | - | WP_058085931.1 | -
Phospholipase A2 (phosphatidylglycerol, n-C14:1) (periplasm) | H2O + Phosphatidylglycerol (ditetradec-7-enoyl, n-C14:1) => 1-Acyl-sn-glycero-3-phosphoglycerol (n-C14:1) + H+ + Tetradecenoate (n-C14:1) | periplasm | - | WP_058085931.1 | -
Lysophospholipase L1 (2-acylglycerophosphoglycerol, n-C14:1) (periplasm) | 1-Acyl-sn-glycero-3-phosphoglycerol (n-C14:1) + H2O => Glycerophosphoglycerol + H+ + Tetradecenoate (n-C14:1) | periplasm | - | WP_083505702.1 | -
Phosphatidylglycerol phosphate phosphatase (periplasm, n-C16:0) | H2O + Phosphatidylglycerophosphate (dihexadecanoyl, n-C16:0) => Phosphatidylglycerol (dihexadecanoyl, n-C16:0) + Phosphate | periplasm | 3.1.3.27 | WP_058086796.1 | -
Phospholipase A1 (phosphatidylglycerol, n-C16:0) (periplasm) | H2O + Phosphatidylglycerol (dihexadecanoyl, n-C16:0) => 2-Acyl-sn-glycero-3-phosphoglycerol (n-C16:0) + H+ + Hexadecanoate (n-C16:0) | periplasm | - | WP_058085931.1 | -
Phospholipase A2 (phosphatidylglycerol, n-C16:0) (periplasm) | H2O + Phosphatidylglycerol (dihexadecanoyl, n-C16:0) => 1-Acyl-sn-glycero-3-phosphoglycerol (n-C16:0) + H+ + Hexadecanoate (n-C16:0) | periplasm | - | WP_058085931.1 | -
Lysophospholipase L1 (2-acylglycerophosphoglycerol, n-C16:0) (periplasm) | 1-Acyl-sn-glycero-3-phosphoglycerol (n-C16:0) + H2O => Glycerophosphoglycerol + H+ + Hexadecanoate (n-C16:0) | periplasm | - | WP_083505702.1 | -
Phosphatidylglycerol phosphate phosphatase (periplasm, n-C16:1) | H2O + Phosphatidylglycerophosphate (dihexadec-9-enoyl, n-C16:1) => Phosphatidylglycerol (dihexadec-9-enoyl, n-C16:1) + Phosphate | periplasm | 3.1.3.27 | WP_058086796.1 | -
Phospholipase A1 (phosphatidylglycerol, n-C16:1) (periplasm) | H2O + Phosphatidylglycerol (dihexadec-9-enoyl, n-C16:1) => 2-Acyl-sn-glycero-3-phosphoglycerol (n-C16:1) + H+ + Hexadecenoate (n-C16:1) | periplasm | - | WP_058085931.1 | -
Phospholipase A2 (phosphatidylglycerol, n-C16:1) (periplasm) | H2O + Phosphatidylglycerol (dihexadec-9-enoyl, n-C16:1) => 1-Acyl-sn-glycero-3-phosphoglycerol (n-C16:1) + H+ + Hexadecenoate (n-C16:1) | periplasm | - | WP_058085931.1 | -
Lysophospholipase L1 (2-acylglycerophosphoglycerol, n-C16:1) (periplasm) | 1-Acyl-sn-glycero-3-phosphoglycerol (n-C16:1) + H2O => Glycerophosphoglycerol + H+ + Hexadecenoate (n-C16:1) | periplasm | - | WP_083505702.1 | -
Phosphatidylglycerol phosphate phosphatase (periplasm, n-C18:0) | H2O + Phosphatidylglycerophosphate (dioctadecanoyl, n-C18:0) => Phosphatidylglycerol (dioctadecanoyl, n-C18:0) + Phosphate | periplasm | 3.1.3.27 | WP_058086796.1 | -
Phospholipase A1 (phosphatidylglycerol, n-C18:0) (periplasm) | H2O + Phosphatidylglycerol (dioctadecanoyl, n-C18:0) => 2-Acyl-sn-glycero-3-phosphoglycerol (n-C18:0) + H+ + Octadecanoate (n-C18:0) | periplasm | - | WP_058085931.1 | -
Phospholipase A2 (phosphatidylglycerol, n-C18:0) (periplasm) | H2O + Phosphatidylglycerol (dioctadecanoyl, n-C18:0) => 1-Acyl-sn-glycero-3-phosphoglycerol (n-C18:0) + H+ + Octadecanoate (n-C18:0) | periplasm | - | WP_058085931.1 | -
Lysophospholipase L1 (2-acylglycerophosphoglycerol, n-C18:0) (periplasm) | 1-Acyl-sn-glycero-3-phosphoglycerol (n-C18:0) + H2O => Glycerophosphoglycerol + H+ + Octadecanoate (n-C18:0) | periplasm | - | WP_083505702.1 | -
Phosphatidylglycerol phosphate phosphatase (periplasm, n-C18:1) | H2O + Phosphatidylglycerophosphate (dioctadec-11-enoyl, n-C18:1) => Phosphatidylglycerol (dioctadec-11-enoyl, n-C18:1) + Phosphate | periplasm | 3.1.3.27 | WP_058086796.1 | -
Phospholipase A1 (phosphatidylglycerol, n-C18:1) (periplasm) | H2O + Phosphatidylglycerol (dioctadec-11-enoyl, n-C18:1) => 2-Acyl-sn-glycero-3-phosphoglycerol (n-C18:1) + H+ + Octadecenoate (n-C18:1) | periplasm | - | WP_058085931.1 | -
Phospholipase A2 (phosphatidylglycerol, n-C18:1) (periplasm) | H2O + Phosphatidylglycerol (dioctadec-11-enoyl, n-C18:1) => 1-Acyl-sn-glycero-3-phosphoglycerol (n-C18:1) + H+ + Octadecenoate (n-C18:1) | periplasm | - | WP_058085931.1 | -
Lysophospholipase L1 (2-acylglycerophosphoglycerol, n-C18:1) (periplasm) | 1-Acyl-sn-glycero-3-phosphoglycerol (n-C18:1) + H2O => Glycerophosphoglycerol + H+ + Octadecenoate (n-C18:1) | periplasm | - | WP_083505702.1 | -
Phospholipase A1 (phosphatidate, n-C12:0) (periplasm) | H2O + 1,2-didodecanoyl-sn-glycerol 3-phosphate => 2-dodecanoyl-sn-glycerol 3-phosphate + Dodecanoate (n-C12:0) | periplasm | 3.1.1.32 | WP_058085931.1 | -
Phospholipase A1 (phosphatidate, n-C14:0) (periplasm) | H2O + 1,2-ditetradecanoyl-sn-glycerol 3-phosphate => 2-tetradecanoyl-sn-glycerol 3-phosphate + Tetradecanoate (n-C14:0) | periplasm | 3.1.1.32 | WP_058085931.1 | -
Phospholipase A1 (phosphatidate, n-C14:1) (periplasm) | H2O + 1,2-ditetradec-7-enoyl-sn-glycerol 3-phosphate => 2-tetradec-7-enoyl-sn-glycerol 3-phosphate + Tetradecenoate (n-C14:1) | periplasm | 3.1.1.32 | WP_058085931.1 | -
Phospholipase A1 (phosphatidate, n-C16:0) (periplasm) | H2O + 1,2-dihexadecanoyl-sn-glycerol 3-phosphate => 2-hexadecanoyl-sn-glycerol 3-phosphate + Hexadecanoate (n-C16:0) | periplasm | 3.1.1.32 | WP_058085931.1 | -
Phospholipase A1 (phosphatidate, n-C16:1) (periplasm) | H2O + 1,2-dihexadec-9-enoyl-sn-glycerol 3-phosphate => 2-hexadec-9-enoyl-sn-glycerol 3-phosphate + Hexadecenoate (n-C16:1) | periplasm | - | WP_058085931.1 | -
Phospholipase A1 (phosphatidate, n-C18:0) (periplasm) | H2O + 1,2-dioctadecanoyl-sn-glycerol 3-phosphate => 2-octadecanoyl-sn-glycerol 3-phosphate + Octadecanoate (n-C18:0) | periplasm | 3.1.1.32 | WP_058085931.1 | -
Phospholipase A1 (phosphatidate, n-C18:1) (periplasm) | H2O + 1,2-dioctadec-11-enoyl-sn-glycerol 3-phosphate => 2-octadec-11-enoyl-sn-glycerol 3-phosphate + Octadecenoate (n-C18:1) | periplasm | - | WP_058085931.1 | -
Phospholipase A1 (phosphatidylethanolamine, n-C12:0) (periplasm) | H2O + Phosphatidylethanolamine (didodecanoyl, n-C12:0) => 2-Acyl-sn-glycero-3-phosphoethanolamine (n-C12:0) + Dodecanoate (n-C12:0) + H+ | periplasm | - | WP_058085931.1 | -
Phospholipase A1 (phosphatidylethanolamine, n-C14:0) (periplasm) | H2O + Phosphatidylethanolamine (ditetradecanoyl, n-C14:0) => 2-Acyl-sn-glycero-3-phosphoethanolamine (n-C14:0) + H+ + Tetradecanoate (n-C14:0) | periplasm | - | WP_058085931.1 | -
Phospholipase A1 (phosphatidylethanolamine, n-C14:1) (periplasm) | H2O + Phosphatidylethanolamine (ditetradec-7-enoyl, n-C14:1) => 2-Acyl-sn-glycero-3-phosphoethanolamine (n-C14:1) + H+ + Tetradecenoate (n-C14:1) | periplasm | - | WP_058085931.1 | -
Phospholipase A1 (phosphatidylethanolamine, n-C16:0) (periplasm) | H2O + Phosphatidylethanolamine (dihexadecanoyl, n-C16:0) => 2-Acyl-sn-glycero-3-phosphoethanolamine (n-C16:0) + H+ + Hexadecanoate (n-C16:0) | periplasm | 3.1.1.32 | WP_058085931.1 | -
Phospholipase A1 (phosphatidylethanolamine, n-C16:1) (periplasm) | H2O + Phosphatidylethanolamine (dihexadec-9enoyl, n-C16:1) => 2-Acyl-sn-glycero-3-phosphoethanolamine (n-C16:1) + H+ + Hexadecenoate (n-C16:1) | periplasm | - | WP_058085931.1 | -
Phospholipase A1 (phosphatidylethanolamine, n-C18:0) (periplasm) | H2O + Phosphatidylethanolamine (dioctadecanoyl, n-C18:0) => 2-Acyl-sn-glycero-3-phosphoethanolamine (n-C18:0) + H+ + Octadecanoate (n-C18:0) | periplasm | 3.1.1.32 | WP_058085931.1 | -
Phospholipase A1 (phosphatidylethanolamine, n-C18:1) (periplasm) | H2O + Phosphatidylethanolamine (dioctadec-11-enoyl, n-C18:1) => 2-Acyl-sn-glycero-3-phosphoethanolamine (n-C18:1) + H+ + Octadecenoate (n-C18:1) | periplasm | - | WP_058085931.1 | -
Phospholipase A2 (phosphatidate, n-C12:0) (periplasm) | H2O + 1,2-didodecanoyl-sn-glycerol 3-phosphate => 1-dodecanoyl-sn-glycerol 3-phosphate + Dodecanoate (n-C12:0) + H+ | periplasm | 3.1.1.4 | WP_058085931.1 | -
Lysophospholipase L1 (2-acylglycerophosphotidate, n-C12:0) (periplasm) | 1-dodecanoyl-sn-glycerol 3-phosphate + H2O => Dodecanoate (n-C12:0) + Glycerol 3-phosphate + H+ | periplasm | 3.1.1.5 | WP_083505702.1 | -
Phospholipase A2 (phosphatidate, n-C14:0) (periplasm) | H2O + 1,2-ditetradecanoyl-sn-glycerol 3-phosphate => 1-tetradecanoyl-sn-glycerol 3-phosphate + H+ + Tetradecanoate (n-C14:0) | periplasm | 3.1.1.4 | WP_058085931.1 | -
Lysophospholipase L1 (2-acylglycerophosphotidate, n-C14:0) (periplasm) | 1-tetradecanoyl-sn-glycerol 3-phosphate + H2O => Glycerol 3-phosphate + H+ + Tetradecanoate (n-C14:0) | periplasm | 3.1.1.5 | WP_083505702.1 | -
Phospholipase A2 (phosphatidate, n-C14:1) (periplasm) | H2O + 1,2-ditetradec-7-enoyl-sn-glycerol 3-phosphate => 1-tetradec-7-enoyl-sn-glycerol 3-phosphate + H+ + Tetradecenoate (n-C14:1) | periplasm | 3.1.1.4 | WP_058085931.1 | -
Lysophospholipase L1 (2-acylglycerophosphotidate, n-C14:1) (periplasm) | 1-tetradec-7-enoyl-sn-glycerol 3-phosphate + H2O => Glycerol 3-phosphate + H+ + Tetradecenoate (n-C14:1) | periplasm | 3.1.1.5 | WP_083505702.1 | -
Phospholipase A2 (phosphatidate, n-C16:0) (periplasm) | H2O + 1,2-dihexadecanoyl-sn-glycerol 3-phosphate => 1-hexadecanoyl-sn-glycerol 3-phosphate + H+ + Hexadecanoate (n-C16:0) | periplasm | 3.1.1.4 | WP_058085931.1 | -
Lysophospholipase L1 (2-acylglycerophosphotidate, n-C16:0) (periplasm) | 1-hexadecanoyl-sn-glycerol 3-phosphate + H2O => Glycerol 3-phosphate + H+ + Hexadecanoate (n-C16:0) | periplasm | 3.1.1.5 | WP_083505702.1 | -
Phospholipase A2 (phosphatidate, n-C16:1) (periplasm) | H2O + 1,2-dihexadec-9-enoyl-sn-glycerol 3-phosphate => 1-hexadec-9-enoyl-sn-glycerol 3-phosphate + H+ + Hexadecenoate (n-C16:1) | periplasm | - | WP_058085931.1 | -
Lysophospholipase L1 (2-acylglycerophosphotidate, n-C16:1) (periplasm) | 1-hexadec-9-enoyl-sn-glycerol 3-phosphate + H2O => Glycerol 3-phosphate + H+ + Hexadecenoate (n-C16:1) | periplasm | - | WP_083505702.1 | -
Phospholipase A2 (phosphatidate, n-C18:0) (periplasm) | H2O + 1,2-dioctadecanoyl-sn-glycerol 3-phosphate => 1-octadecanoyl-sn-glycerol 3-phosphate + H+ + Octadecanoate (n-C18:0) | periplasm | 3.1.1.4 | WP_058085931.1 | -
Lysophospholipase L1 (2-acylglycerophosphotidate, n-C18:0) (periplasm) | 1-octadecanoyl-sn-glycerol 3-phosphate + H2O => Glycerol 3-phosphate + H+ + Octadecanoate (n-C18:0) | periplasm | 3.1.1.5 | WP_083505702.1 | -
Phospholipase A2 (phosphatidate, n-C18:1) (periplasm) | H2O + 1,2-dioctadec-11-enoyl-sn-glycerol 3-phosphate => 1-octadec-11-enoyl-sn-glycerol 3-phosphate + H+ + Octadecenoate (n-C18:1) | periplasm | - | WP_058085931.1 | -
Lysophospholipase L1 (2-acylglycerophosphotidate, n-C18:1) (periplasm) | 1-octadec-11-enoyl-sn-glycerol 3-phosphate + H2O => Glycerol 3-phosphate + H+ + Octadecenoate (n-C18:1) | periplasm | - | WP_083505702.1 | -
Phospholipase A2 (phosphatidylethanolamine, n-C12:0) (periplasm) | H2O + Phosphatidylethanolamine (didodecanoyl, n-C12:0) => 1-Acyl-sn-glycero-3-phosphoethanolamine (n-C12:0) + Dodecanoate (n-C12:0) + H+ | periplasm | - | WP_058085931.1 | -
Lysophospholipase L1 (2-acylglycerophosphoethanolamine, n-C12:0) (periplasm) | 1-Acyl-sn-glycero-3-phosphoethanolamine (n-C12:0) + H2O => Dodecanoate (n-C12:0) + Sn-Glycero-3-phosphoethanolamine + H+ | periplasm | - | WP_083505702.1 | -
Phospholipase A2 (phosphatidylethanolamine, n-C14:0) (periplasm) | H2O + Phosphatidylethanolamine (ditetradecanoyl, n-C14:0) => 1-Acyl-sn-glycero-3-phosphoethanolamine (n-C14:0) + H+ + Tetradecanoate (n-C14:0) | periplasm | - | WP_058085931.1 | -
Lysophospholipase L1 (2-acylglycerophosphoethanolamine, n-C14:0) (periplasm) | 1-Acyl-sn-glycero-3-phosphoethanolamine (n-C14:0) + H2O => Sn-Glycero-3-phosphoethanolamine + H+ + Tetradecanoate (n-C14:0) | periplasm | - | WP_083505702.1 | -
Phospholipase A2 (phosphatidylethanolamine, n-C14:1) (periplasm) | H2O + Phosphatidylethanolamine (ditetradec-7-enoyl, n-C14:1) => 1-Acyl-sn-glycero-3-phosphoethanolamine (n-C14:1) + H+ + Tetradecenoate (n-C14:1) | periplasm | - | WP_058085931.1 | -
Lysophospholipase L1 (2-acylglycerophosphoethanolamine, n-C14:1) (periplasm) | 1-Acyl-sn-glycero-3-phosphoethanolamine (n-C14:1) + H2O => Sn-Glycero-3-phosphoethanolamine + H+ + Tetradecenoate (n-C14:1) | periplasm | - | WP_083505702.1 | -
Phospholipase A2 (phosphatidylethanolamine, n-C16:0) (periplasm) | H2O + Phosphatidylethanolamine (dihexadecanoyl, n-C16:0) => 1-Acyl-sn-glycero-3-phosphoethanolamine (n-C16:0) + H+ + Hexadecanoate (n-C16:0) | periplasm | - | WP_058085931.1 | -
Lysophospholipase L1 (2-acylglycerophosphoethanolamine, n-C16:0) (periplasm) | 1-Acyl-sn-glycero-3-phosphoethanolamine (n-C16:0) + H2O => Sn-Glycero-3-phosphoethanolamine + H+ + Hexadecanoate (n-C16:0) | periplasm | - | WP_083505702.1 | -
Phospholipase A2 (phosphatidylethanolamine, n-C16:1) (periplasm) | H2O + Phosphatidylethanolamine (dihexadec-9enoyl, n-C16:1) => 1-Acyl-sn-glycero-3-phosphoethanolamine (n-C16:1) + H+ + Hexadecenoate (n-C16:1) | periplasm | - | WP_058085931.1 | -
Lysophospholipase L1 (2-acylglycerophosphoethanolamine, n-C16:1) (periplasm) | 1-Acyl-sn-glycero-3-phosphoethanolamine (n-C16:1) + H2O => Sn-Glycero-3-phosphoethanolamine + H+ + Hexadecenoate (n-C16:1) | periplasm | - | WP_083505702.1 | -
Phospholipase A2 (phosphatidylethanolamine, n-C18:0) (periplasm) | H2O + Phosphatidylethanolamine (dioctadecanoyl, n-C18:0) => 1-Acyl-sn-glycero-3-phosphoethanolamine (n-C18:0) + H+ + Octadecanoate (n-C18:0) | periplasm | - | WP_058085931.1 | -
Lysophospholipase L1 (2-acylglycerophosphoethanolamine, n-C18:0) (periplasm) | 1-Acyl-sn-glycero-3-phosphoethanolamine (n-C18:0) + H2O => Sn-Glycero-3-phosphoethanolamine + H+ + Octadecanoate (n-C18:0) | periplasm | - | WP_083505702.1 | -
Phospholipase A2 (phosphatidylethanolamine, n-C18:1) (periplasm) | H2O + Phosphatidylethanolamine (dioctadec-11-enoyl, n-C18:1) => 1-Acyl-sn-glycero-3-phosphoethanolamine (n-C18:1) + H+ + Octadecenoate (n-C18:1) | periplasm | - | WP_058085931.1 | -
Lysophospholipase L1 (2-acylglycerophosphoethanolamine, n-C18:1) (periplasm) | 1-Acyl-sn-glycero-3-phosphoethanolamine (n-C18:1) + H2O => Sn-Glycero-3-phosphoethanolamine + H+ + Octadecenoate (n-C18:1) | periplasm | - | WP_083505702.1 | -